# RNA processing > RNA modification > tRNA methylation > tRNA guanosine-methyltransferase (TRM1)

Organism: Chlamydomonas reinhardtii
Source: MapMan bin assignment (PLAZA 5.0)

Genes assigned to this bin (1):
- CHLRE_10g422000v5 (uncharacterized protein)

Identifier: 16.5.7.6
Parent bin: RNA processing > RNA modification > tRNA methylation
